Lactobacillus nantensis DSM 16982 (Tjmoutinho/Lactobacillus): Peptidoglycan biosynthesis
Organism: Companilactobacillus nantensis
7 reactions and 5 genes.
The model file names no subsystems; reactions are grouped by the subsystem or pathway that their identifiers have in BiGG, VMH, KEGG or MetaCyc, so a group may be only a fragment of its pathway.

- ATP + L-Lysine + UDP-N-acetylmuramoyl-L-alanyl-D-glutamate <=> ADP + Phosphate + H+ + UDP-N-acetylmuramoyl-L-alanyl-D-glutamyl-L-lysine in the cytosol. UDP-N-acetylmuramoyl-L-alanyl-D-glutamate:L-lysine gamma-ligase (ADP-forming) (EC 6.3.2.7), encoded by 1423774_._3_._peg_._511.
- H2O + Bactoprenyl diphosphate => Phosphate + 2 H+ + Undecaprenylphosphate in the cytosol. Undecaprenyl-diphosphate phosphohydrolase (EC 3.6.1.27), encoded by 1423774_._3_._peg_._1402.
- Undecaprenylphosphate + UDPMurAc(oyl-L-Ala-D-gamma-Glu-L-Lys-D-Ala-D-Ala) <=> UMP + MurAc(oyl-L-Ala-D-gamma-Glu-L-Lys-D-Ala-D-Ala)-diphospho- undecaprenol in the cytosol. UDPMurAc(oyl-L-Ala-D-gamma-Glu-L-Lys-D-Ala-D-Ala):undecaprenyl-phosphate phospho-N-acetylmuramoyl-pentapeptide-transferase (EC 2.7.8.13), encoded by 1423774_._3_._peg_._1543.
- Undecaprenylphosphate + UDP-N-acetylmuramoyl-L-alanyl-D-glutamyl-6-carboxy-L-lysyl-D-alanyl- D-alanine <=> UMP + Undecaprenyl-diphospho-N-acetylmuramoyl-L-alanyl-D-glutamyl-meso-2-6-diaminopimeloyl-D-alanyl-D-alanine in the cytosol. UDP-N-acetylmuramoyl-L-alanyl-gamma-D-glutamyl-meso-2,6-diaminopimeloyl-D-alanyl-D-alanine:undecaprenyl-phosphate phospho-N-acetylmuramoyl-pentapeptide-transferase (EC 2.7.8.13), encoded by 1423774_._3_._peg_._1543.
- UDP-N-acetylglucosamine + Undecaprenyl-diphospho-N-acetylmuramoyl-L-alanyl-D-glutamyl-meso-2-6-diaminopimeloyl-D-alanyl-D-alanine <=> UDP + Undecaprenyl-diphospho-N-acetylmuramoyl--N-acetylglucosamine-L-ala-D-glu-meso-2-6-diaminopimeloyl-D-ala-D-ala in the cytosol. UDP-N-acetyl-D-glucosamine:undecaprenyl-diphospho-N-acetylmuramoyl-L-alanyl-gamma-D-glutamyl-meso-2,6-diaminopimeloyl-D-alanyl-D-alanine 4-beta-N-acetylglucosaminlytransferase (EC 2.4.1.227), encoded by 1423774_._3_._peg_._1545.
- UDP-N-acetylglucosamine + MurAc(oyl-L-Ala-D-gamma-Glu-L-Lys-D-Ala-D-Ala)-diphospho- undecaprenol <=> UDP + Undecaprenyl-diphospho-N-acetylmuramoyl-(N-acetylglucosamine)-L-alanyl-gamma-D-glutamyl-L-lysyl-D-alanyl-D-alanine in the cytosol. UDP-N-acetyl-D-glucosamine:N-acetyl-alpha-D-muramyl(oyl-L-Ala-gamma-D-Glu-L-Lys-D-Ala-D-Ala)-diphosphoundecaprenol 4-beta-N-acetylglucosaminlytransferase (EC 2.4.1.227), encoded by 1423774_._3_._peg_._1545.
- ATP + NH3 + Undecaprenyl-diphospho-N-acetylmuramoyl-(N-acetylglucosamine)-L-alanyl-gamma-D-glutamyl-L-lysyl-D-alanyl-D-alanine => ADP + Phosphate + H+ + Undecaprenyl-diphospho-N-acetylmuramoyl-(N-acetylglucosamine)-L-alanyl-D-isoglutaminyl-L-lysyl-D-alanyl-D-alanine in the cytosol. Undecaprenyl-diphospho-N-acetylmuramoyl-(N-acetylglucosamine)-L-alanyl-gamma-D-glutamyl-L-lysyl-D-alanyl-D-alanine:ammonia ligase (ADP-forming) (EC 6.3.5.-), encoded by 1423774_._3_._peg_._2733.